Coenzyme A biosynthesis in Streptomyces netropsis

Class: Cofactor biosynthesis. Proteins placed by automatic annotation (unreviewed entries).

Sub-pathway: CoA from (R)-pantothenate
Step 1 of 5: pantothenate kinase (EC 2.7.1.33). Genes: coaX (FHS38_006298, A0A7W7LHC3), coaA (FHS38_002907, A0A7W7PEN1)
  (R)-pantothenate + ATP = (R)-4'-phosphopantothenate + ADP + H(+) [RHEA:16373]
Step 3 of 5: phosphopantothenoylcysteine decarboxylase (EC 4.1.1.36); phosphopantothenate--cysteine ligase (CTP) (EC 6.3.2.5). Genes: coaBC (FHS38_002466, A0A7W7LA39)
  N-[(R)-4-phosphopantothenoyl]-L-cysteine + H(+) = (R)-4'-phosphopantetheine + CO2 [RHEA:16793]
  (R)-4'-phosphopantothenate + L-cysteine + CTP = N-[(R)-4-phosphopantothenoyl]-L-cysteine + CMP + diphosphate + H(+) [RHEA:19397]
Step 4 of 5: pantetheine-phosphate adenylyltransferase (EC 2.7.7.3). Genes: coaD (FHS38_006416, A0A7W7LIM3)
  (R)-4'-phosphopantetheine + ATP + H(+) = 3'-dephospho-CoA + diphosphate [RHEA:19801]
Step 5 of 5: dephospho-CoA kinase (EC 2.7.1.24). Genes: coaE (FHS38_000858, A0A7W7L7E0)
  3'-dephospho-CoA + ATP = ADP + CoA + H(+) [RHEA:18245]
